# Porphyrin metabolism - Tetraodon nigroviridis (spotted green pufferfish)
KEGG pathway tng00860
Organism: Tetraodon nigroviridis (spotted green pufferfish) (Eukaryotes > Animals > Fishes > other Teleostei)
Projected from a reference pathway through KEGG orthologs, so not all of it need apply to this organism.
Only part of this genome's gene assignments is listed here.
Class: Metabolism > Metabolism of cofactors and vitamins

Porphyrins are a group of chemical compounds with the backbone ring structure consisting of four linked pyrrole units. Metal complexes of porphyrins, as well as those of corrinoids with the one-carbon shorter ring structure, play important biological roles. They include iron-containing heme, magnesium-containing chlorophyll, nickel-containing coenzyme F430 and cobalt-containing cobamide (such as vitamin B12 coenzyme) as shown in this map.

Heme biosynthesis, animals and fungi, glycine => heme (module M00868, complete in this genome)
(1) Glycine => 5-Aminolevulinate. Succinyl-CoA + Glycine <=> 5-Aminolevulinate + CoA + CO2 (R00830, EC 2.3.1.37). Catalysed by 5-aminolevulinate synthase: GSTEN00010369G001, GSTEN00023716G001, GSTEN00027613G001.
(2) 5-Aminolevulinate => Porphobilinogen. 2 5-Aminolevulinate <=> Porphobilinogen + 2 H2O (R00036, EC 4.2.1.24). Catalysed by porphobilinogen synthase: GSTEN00009256G001.
(3) Porphobilinogen => Hydroxymethylbilane. 4 Porphobilinogen + H2O <=> Hydroxymethylbilane + 4 Ammonia (R00084, EC 2.5.1.61). Catalysed by hydroxymethylbilane synthase: GSTEN00000647G001, GSTEN00006749G001, GSTEN00026829G001.
(4) Hydroxymethylbilane => Uroporphyrinogen III. Hydroxymethylbilane <=> Uroporphyrinogen III + H2O (R03165, EC 4.2.1.75). Catalysed by uroporphyrinogen-III synthase: GSTEN00019632G001.
(5) Uroporphyrinogen III => Coproporphyrinogen III. Uroporphyrinogen III <=> Coproporphyrinogen III + 4 CO2 (R03197, EC 4.1.1.37). Catalysed by uroporphyrinogen decarboxylase: GSTEN00032672G001.
(6) Coproporphyrinogen III => Protoporphyrinogen IX. Coproporphyrinogen III + Oxygen <=> Protoporphyrinogen IX + 2 CO2 + 2 H2O (R03220, EC 1.3.3.3). Catalysed by coproporphyrinogen III oxidase: GSTEN00028915G001.
(7) Protoporphyrinogen IX => Protoporphyrin. Protoporphyrinogen IX + 3 Oxygen <=> Protoporphyrin + 3 Hydrogen peroxide (R03222, EC 1.3.3.4). Catalysed by protoporphyrinogen/coproporphyrinogen III oxidase: GSTEN00021979G001.
(8) Protoporphyrin => Heme. Protoporphyrin + Fe2+ <=> Heme + 2 H+ (R00310, EC 4.98.1.1). Catalysed by protoporphyrin/coproporphyrin ferrochelatase: GSTEN00013956G001.

Heme biosynthesis, bacteria, glutamyl-tRNA => coproporphyrin III => heme (module M00926, partly present)
(1) L-Glutamyl-tRNA(Glu) => (S)-4-Amino-5-oxopentanoate. Reaction R04109.
(2) (S)-4-Amino-5-oxopentanoate => 5-Aminolevulinate. Reaction R02272.
(3) 5-Aminolevulinate => Porphobilinogen. Reaction R00036 (GSTEN00009256G001), as in step 2 of module M00868.
(4) Porphobilinogen => Hydroxymethylbilane. Reaction R00084 (GSTEN00000647G001, GSTEN00006749G001, GSTEN00026829G001), as in step 3 of module M00868.
(5) Hydroxymethylbilane => Uroporphyrinogen III. Reaction R03165 (GSTEN00019632G001), as in step 4 of module M00868.
(6) Uroporphyrinogen III => Coproporphyrinogen III. Reaction R03197 (GSTEN00032672G001), as in step 5 of module M00868.
(7) Coproporphyrinogen III => Coproporphyrin III. Coproporphyrinogen III + 3 Oxygen <=> Coproporphyrin III + 3 Hydrogen peroxide (R04178, EC 1.3.3.15). Catalysed by protoporphyrinogen/coproporphyrinogen III oxidase: GSTEN00021979G001.
(8) Coproporphyrin III => Fe-coproporphyrin III. Fe-coproporphyrin III + 2 H+ <=> Coproporphyrin III + Fe2+ (R11329, EC 4.99.1.9). Catalysed by protoporphyrin/coproporphyrin ferrochelatase: GSTEN00013956G001.
(9) Fe-coproporphyrin III => Heme. Reaction R11522.

Further reactions
* L-Glutamate => L-Glutamyl-tRNA(Glu). tRNA(Glu) + L-Glutamate + ATP <=> L-Glutamyl-tRNA(Glu) + Diphosphate + AMP (R05578, EC 6.1.1.17). Catalysed by glutamyl-tRNA synthetase: GSTEN00015708G001; bifunctional glutamyl/prolyl-tRNA synthetase: GSTEN00022371G001.
* Cob(II)yrinate a,c diamide => Adenosyl cobyrinate a,c diamide. 2 ATP + 2 Cob(II)yrinate a,c diamide + [Reduced NADPH---hemoprotein reductase] <=> 2 Triphosphate + 2 Adenosyl cobyrinate a,c diamide + [Oxidized NADPH---hemoprotein reductase] (R12184, EC 2.5.1.17). Catalysed by cob(I)alamin adenosyltransferase: GSTEN00029532G001.
* Cob(I)yrinate a,c diamide => Adenosyl cobyrinate a,c diamide. Cob(I)yrinate a,c diamide + ATP <=> Adenosyl cobyrinate a,c diamide + Triphosphate (R05220, EC 2.5.1.17). Catalysed by cob(I)alamin adenosyltransferase: GSTEN00029532G001.
* Uroporphyrinogen I => Coproporphyrinogen I. Uroporphyrinogen I <=> Coproporphyrinogen I + 4 CO2 (R04972, EC 4.1.1.37). Catalysed by uroporphyrinogen decarboxylase: GSTEN00032672G001.
* Heme <=> Biliverdin + Fe2+. Heme + 3 [Reduced NADPH---hemoprotein reductase] + 3 Oxygen <=> Biliverdin + CO + Fe2+ + 3 [Oxidized NADPH---hemoprotein reductase] + 3 H2O (R00311, EC 1.14.14.18). Catalysed by heme oxygenase 1: GSTEN00011626G001; heme oxygenase 2: GSTEN00018521G001.
* Fe2+ => Fe3+. Oxygen + 4 Fe2+ + 4 H+ <=> 4 Fe3+ + 2 H2O (R00078, EC 1.16.3.1). Catalysed by ferritin heavy chain: GSTEN00007159G001, GSTEN00021044G001; ceruloplasmin: GSTEN00004987G001; hephaestin: GSTEN00018947G001; frataxin: GSTEN00007212G001.
* Biliverdin => Bilirubin. Bilirubin + NAD+ <=> Biliverdin + NADH + H+ (R02391, EC 1.3.1.24). Catalysed by biliverdin reductase: GSTEN00005221G001; biliverdin reductase / flavin reductase: GSTEN00035152G001.
* Bilirubin => Bilirubin beta-diglucuronide. 2 UDP-glucuronate + Bilirubin <=> 2 UDP + Bilirubin beta-diglucuronide (R02389, EC 2.4.1.17). Catalysed by glucuronosyltransferase: GSTEN00006735G001, GSTEN00015096G001, GSTEN00018873G001, GSTEN00022307G001, GSTEN00022482G001, GSTEN00022484G001, GSTEN00024786G001, GSTEN00024799G001, GSTEN00035125G001, GSTEN00038705G001.
* Bilirubin beta-diglucuronide => D-Urobilinogen. Bilirubin beta-diglucuronide + 2 H2O + 3 Reduced acceptor <=> D-Urobilinogen + 2 D-Glucuronate + 3 Acceptor (R04979, EC 3.2.1.31). Catalysed by beta-glucuronidase: GSTEN00016274G001.
* Biliverdin => Bilirubin. Bilirubin + NADP+ <=> Biliverdin + NADPH + H+ (R02393, EC 1.3.1.24). Catalysed by biliverdin reductase: GSTEN00005221G001; biliverdin reductase / flavin reductase: GSTEN00035152G001.
* Heme => Cytochrome c. Cytochrome c <=> Apocytochrome c + Heme (R02480, EC 4.4.1.17). Catalysed by cytochrome c heme-lyase: GSTEN00002264G001, GSTEN00026456G001.
* Heme => Heme O. Heme + H2O + trans,trans-Farnesyl diphosphate <=> Heme O + Diphosphate (R07411, EC 2.5.1.141). Catalysed by heme o synthase: GSTEN00026996G001.
* Heme O => Heme A. Heme O + H2O + 2 Acceptor <=> Heme A + 2 Reduced acceptor (R07412, EC 1.17.99.9). Catalysed by heme a synthase: GSTEN00030602G001.
* Cob(I)alamin => Cobamide coenzyme. ATP + Cob(I)alamin <=> Triphosphate + Cobamide coenzyme (R01492, EC 2.5.1.17). Catalysed by cob(I)alamin adenosyltransferase: GSTEN00029532G001.
* Cobinamide => Adenosyl cobinamide. ATP + Cobinamide <=> Triphosphate + Adenosyl cobinamide (R07268, EC 2.5.1.17). Catalysed by cob(I)alamin adenosyltransferase: GSTEN00029532G001.

Modules complete in this genome
* Heme biosynthesis, animals and fungi, glycine => heme (M00868)
